AGORA2 Intestinimonas butyriciproducens SRB 521 5 I: Glutathione metabolism
Organism: Intestinimonas butyriciproducens SRB 521 5 I
4 reactions and 5 genes.
Reactions are grouped by the subsystem they have in other AGORA2 strains.

1. (5-Glutamyl)-peptide:amino-acid 5-glutamyltransferase, EC 2.3.2.2
   L-3-Cyanoalanine + L-glutamate + H+ <=> gamma-Glutamyl-beta-cyanoalanine + H2O  (cytoplasm)
   Genes: Intestinimonas_butyriciproducens_SRB_521_5_I__.RAST.CDS.2067

2. (5-Glutamyl)-peptide:amino-acid 5-glutamyltransferase, EC 2.3.2.2
   L-3-Cyanoalanine + L-glutamate + 2 H+ => gamma-Glutamyl-3-aminopropiononitrile + CO2 + H2O  (cytoplasm)
   Genes: Intestinimonas_butyriciproducens_SRB_521_5_I__.RAST.CDS.2067

3. Alanyl Aminopeptidase (Cys-Gly), EC 3.4.11.1, 3.4.11.2, 3.4.11.23, 3.4.13.-, 3.4.13.18
   L-cysteinylglycine + H2O => L-cysteine + Glycine  (cytoplasm)
   Genes: Intestinimonas_butyriciproducens_SRB_521_5_I__.RAST.CDS.3008 or Intestinimonas_butyriciproducens_SRB_521_5_I__.RAST.CDS.861 or Intestinimonas_butyriciproducens_SRB_521_5_I__.RAST.CDS.2608 or Intestinimonas_butyriciproducens_SRB_521_5_I__.RAST.CDS.2183

4. Gamma-glutamyltransferase, EC 2.3.2.2
   L-cysteinylglycine + L-glutamate => Reduced glutathione + H2O  (cytoplasm)
   Genes: Intestinimonas_butyriciproducens_SRB_521_5_I__.RAST.CDS.2067